Organism: Setaria viridis
Source: MapMan bin assignment (PLAZA 5.0)

P24 GPI-anchor complex (12):
LOC117844839, LOC117836694, LOC117856610, LOC117838469, Sevir.4G193700, LOC117852437, LOC117842357, LOC117859716, LOC117846128, LOC117839456, LOC117859859, LOC117837692

Membrane (2):
LOC117852368 LOC117846799

MapMan bin: Vesicle trafficking > ER export trafficking > protein cargo receptor activities
Identifier: 22.1.2
Parent bin: Vesicle trafficking > ER export trafficking
Child terms with annotated genes: Vesicle trafficking > ER export trafficking > protein cargo receptor activities > P24 GPI-anchor protein cargo receptor complex (12); Vesicle trafficking > ER export trafficking > protein cargo receptor activities > membrane protein cargo receptor (CNIH) (2)
